Pathway: Vitamin B6 metabolism - Pseudomonas mandelii
KEGG pathway pman00750
Organism: Pseudomonas mandelii (Prokaryotes > Bacteria > other Gammaproteobacteria > Pseudomonas)
Derived from the reference map by orthology, which does not show that the pathway is active here.
Class: Metabolism > Metabolism of cofactors and vitamins

Pyridoxal phosphate biosynthesis, erythrose-4P => pyridoxal-P (module M00124, complete in this genome)
1. D-Erythrose 4-phosphate <=> 4-Phospho-D-erythronate. D-Erythrose 4-phosphate + NAD+ + H2O <=> 4-Phospho-D-erythronate + NADH + H+ (R01825, EC 1.2.1.72). Catalysed by D-erythrose 4-phosphate dehydrogenase: OU5_3912.
2. 4-Phospho-D-erythronate <=> 2-Oxo-3-hydroxy-4-phosphobutanoate. 4-Phospho-D-erythronate + NAD+ <=> 2-Oxo-3-hydroxy-4-phosphobutanoate + NADH + H+ (R04210, EC 1.1.1.290). Catalysed by erythronate-4-phosphate dehydrogenase: pdxB (OU5_5462).
3. 2-Oxo-3-hydroxy-4-phosphobutanoate <=> O-Phospho-4-hydroxy-L-threonine. O-Phospho-4-hydroxy-L-threonine + 2-Oxoglutarate <=> 2-Oxo-3-hydroxy-4-phosphobutanoate + L-Glutamate (R05085, EC 2.6.1.52). Catalysed by phosphoserine aminotransferase: OU5_1719.
4. O-Phospho-4-hydroxy-L-threonine => 2-Amino-3-oxo-4-phosphonooxybutyrate. O-Phospho-4-hydroxy-L-threonine + NAD+ <=> 2-Amino-3-oxo-4-phosphonooxybutyrate + NADH + H+ (R05681, EC 1.1.1.262). Catalysed by 4-hydroxythreonine-4-phosphate dehydrogenase: pdxA1 (OU5_1927), OU5_1046, OU5_4042.
5. 2-Amino-3-oxo-4-phosphonooxybutyrate => 3-Amino-2-oxopropyl phosphate. 2-Amino-3-oxo-4-phosphonooxybutyrate <=> 3-Amino-2-oxopropyl phosphate + CO2 (R07406, EC 1.1.1.262). Catalysed by 4-hydroxythreonine-4-phosphate dehydrogenase: pdxA1, OU5_1046, OU5_4042.
6. 3-Amino-2-oxopropyl phosphate => Pyridoxine phosphate. 3-Amino-2-oxopropyl phosphate + 1-Deoxy-D-xylulose 5-phosphate <=> Pyridoxine phosphate + Orthophosphate + 2 H2O (R05838, EC 2.6.99.2). Catalysed by pyridoxine 5-phosphate synthase: pdxJ (OU5_2399).
7. Pyridoxine phosphate => Pyridoxal phosphate. Pyridoxine phosphate + Oxygen <=> Hydrogen peroxide + Pyridoxal phosphate (R00278, EC 1.4.3.5). Catalysed by pyridoxamine 5'-phosphate oxidase: pdxH (OU5_2186), pdxH (OU5_0443).

Further reactions
* O-Phospho-4-hydroxy-L-threonine => 4-Hydroxy-L-threonine. O-Phospho-4-hydroxy-L-threonine + H2O <=> 4-Hydroxy-L-threonine + Orthophosphate (R05086, EC 4.2.3.1). Catalysed by threonine synthase: OU5_2373.
* Pyridoxal => Pyridoxal phosphate. ATP + Pyridoxal <=> ADP + Pyridoxal phosphate (R00174, EC 2.7.1.35). Catalysed by pyridoxine kinase: pdxY (OU5_3509).
* Pyridoxine <=> Pyridoxal. Pyridoxine + Oxygen <=> Pyridoxal + Hydrogen peroxide (R01711, EC 1.4.3.5). Catalysed by pyridoxamine 5'-phosphate oxidase: pdxH.
* Pyridoxine => Pyridoxine phosphate. ATP + Pyridoxine <=> ADP + Pyridoxine phosphate (R01909, EC 2.7.1.35). Catalysed by pyridoxine kinase: pdxY.
* Pyridoxamine phosphate => Pyridoxal phosphate. Pyridoxamine phosphate + H2O + Oxygen <=> Pyridoxal phosphate + Ammonia + Hydrogen peroxide (R00277, EC 1.4.3.5). Catalysed by pyridoxamine 5'-phosphate oxidase: pdxH.
* Pyridoxamine <=> Pyridoxal. Pyridoxamine + H2O + Oxygen <=> Pyridoxal + Ammonia + Hydrogen peroxide (R01710, EC 1.4.3.5). Catalysed by pyridoxamine 5'-phosphate oxidase: pdxH.
* Pyridoxamine => Pyridoxamine phosphate. ATP + Pyridoxamine <=> ADP + Pyridoxamine phosphate (R02493, EC 2.7.1.35). Catalysed by pyridoxine kinase: pdxY.

Modules complete in this genome
* Pyridoxal phosphate biosynthesis, erythrose-4P => pyridoxal-P (M00124)
